D-gluconate degradation in Spheniscus mendiculus

Class: Carbohydrate acid metabolism. Proteins placed by automatic annotation (unreviewed entries).

Member: gluconokinase (EC 2.7.1.12). Genes: Idnk (FQV24_0001435, A0A8J4IE70)
  D-gluconate + ATP = 6-phospho-D-gluconate + ADP + H(+) [RHEA:19433]
